UMP biosynthesis via salvage pathway in Caldisphaera lagunensis DSM 15908

Class: Pyrimidine metabolism. Proteins placed by automatic annotation (unreviewed entries).

Sub-pathway: uracil from uridine (phosphorylase route)
Step 1 of 1: uridine phosphorylase (EC 2.4.2.3); pyrimidine-nucleoside phosphorylase (EC 2.4.2.2). Genes: Calag_1317 (L0AAT4)
  uridine + phosphate = alpha-D-ribose 1-phosphate + uracil [RHEA:24388]
